One subsystem of Path2Models BMID000000142248, a genome-scale metabolic model of Dehalobacter sp. DCA: 63 reactions and 40 genes.
The model assigns no subsystems; reactions are grouped by the KEGG pathway of their KEGG reaction, so a group may be only a fragment of its pathway. Arrows are two-way because the pipeline did not curate directions.

1. ATP:UMP phosphotransferase, EC 2.7.4.14, 2.7.4.22, 2.7.4.25, 2.7.4.4
   UDP + ADP <=> ATP + UMP(2-)  (intracellular)
   Genes: DHBDCA_p2086 or DHBDCA_p994
   KEGG R00158

2. UMP:diphosphate phospho-alpha-D-ribosyltransferase, EC 2.4.2.9
   uracil + 5-phosphoribosyl diphosphate <=> diphosphate(3-) + UMP(2-)  (intracellular)
   Genes: DHBDCA_p1455
   KEGG R00966

3. Orotidine-5'-phosphate:diphosphate phospho-alpha-D-ribosyl-transferase, EC 2.4.2.10
   orotate + 5-phosphoribosyl diphosphate <=> diphosphate(3-) + orotidine 5'-phosphate(3-)  (intracellular)
   Genes: DHBDCA_p1444
   KEGG R01870

4. orotidine-5'-phosphate carboxy-lyase (UMP-forming), EC 4.1.1.23
   H(+) + orotidine 5'-phosphate(3-) <=> CO(2) + UMP(2-)  (intracellular)
   Genes: DHBDCA_p1447
   KEGG R00965

5. ATP:uridine 5'-phosphotransferase, EC 2.7.1.48
   H(+) + ADP + UMP(2-) <=> uridine + ATP  (intracellular)
   Genes: DHBDCA_p371
   KEGG R00964

6. UTP:uridine 5'-phosphotransferase, EC 2.7.1.48
   2 H(+) + UDP + UMP(2-) <=> UTP (3-) + uridine  (intracellular)
   Genes: DHBDCA_p371
   KEGG R00967

7. GTP:uridine 5'-phosphotransferase, EC 2.7.1.48
   H(+) + uridine + GTP <=> H(+) + GDP(2-) + UMP(2-)  (intracellular)
   Genes: DHBDCA_p371
   KEGG R00968

8. GTP:cytidine 5'-phosphotransferase, EC 2.7.1.-, 2.7.1.48
   H(+) + cytidine + GTP <=> H(+) + GDP(2-) + CMP  (intracellular)
   Genes: DHBDCA_p371
   KEGG R00517

9. ITP:uridine 5'-phosphotransferase, EC 2.7.1.48
   2 H(+) + UMP(2-) + IDP <=> uridine + ITP(3-)  (intracellular)
   Genes: DHBDCA_p371
   KEGG R00970

10. ITP:cytidine 5'-phosphotransferase, EC 2.7.1.48
   2 H(+) + CMP + IDP <=> cytidine + ITP(3-)  (intracellular)
   Genes: DHBDCA_p371
   KEGG R00962

11. ATP:cytidine 5'-phosphotransferase, EC 2.7.1.-, 2.7.1.48, 2.7.1.76
   H(+) + CMP + ADP <=> ATP + cytidine  (intracellular)
   Genes: DHBDCA_p371
   KEGG R00513

12. UTP:cytidine 5'-phosphotransferase, EC 2.7.1.48
   2 H(+) + UDP + CMP <=> UTP (3-) + cytidine  (intracellular)
   Genes: DHBDCA_p371
   KEGG R00516

13. dATP:cytidine 5'-phosphotransferase, EC 2.7.1.48
   H(+) + CMP + dADP <=> dATP + cytidine  (intracellular)
   Genes: DHBDCA_p371
   KEGG R01548

14. dGTP:cytidine 5'-phosphotransferase, EC 2.7.1.48
   2 H(+) + CMP + dGDP <=> cytidine + dGTP(3-)  (intracellular)
   Genes: DHBDCA_p371
   KEGG R02091

15. dTTP:cytidine 5'-phosphotransferase, EC 2.7.1.48
   2 H(+) + dTDP + CMP <=> cytidine + dTTP(3-)  (intracellular)
   Genes: DHBDCA_p371
   KEGG R02096

16. dCTP:cytidine 5'-phosphotransferase, EC 2.7.1.48
   2 H(+) + CMP + dCDP <=> cytidine + dCTP(3-)  (intracellular)
   Genes: DHBDCA_p371
   KEGG R02371

17. dUTP:cytidine 5'-phosphotransferase, EC 2.7.1.48
   2 H(+) + CMP + dUDP <=> cytidine + dUTP(3-)  (intracellular)
   Genes: DHBDCA_p371
   KEGG R02372

18. Cytidine-5'-monophosphate phosphohydrolase, EC 3.1.3.1, 3.1.3.2, 3.1.3.5
   H2O + CMP <=> cytidine + phosphate  (intracellular)
   Genes: DHBDCA_p801
   KEGG R00511

19. Cytidine aminohydrolase, EC 3.5.4.5
   H(+) + H2O + cytidine <=> NH4(+) + uridine  (intracellular)
   Genes: DHBDCA_p2541
   KEGG R01878

20. UTP:ammonia ligase (ADP-forming), EC 6.3.4.2
   2 H(+) + CTP(3-) + ADP + phosphate <=> UTP (3-) + NH4(+) + ATP  (intracellular)
   Genes: DHBDCA_p2903
   KEGG R00571

21. dCMP aminohydrolase, EC 3.5.4.12, 3.5.4.14
   H(+) + H2O + dCMP(2-) <=> NH4(+) + dUMP  (intracellular)
   Genes: DHBDCA_p2884
   KEGG R01663

22. dUTP nucleotidohydrolase, EC 3.6.1.19, 3.6.1.23
   H2O + dUTP(3-) <=> H(+) + diphosphate(3-) + dUMP  (intracellular)
   Genes: DHBDCA_p2059 or DHBDCA_p2636
   KEGG R02100

23. ATP:dUMP phosphotransferase, EC 2.7.4.14, 2.7.4.22, 2.7.4.25, 2.7.4.4, 2.7.4.9, 2.7.4.-
   dUDP + ADP <=> dUMP + ATP  (intracellular)
   Genes: DHBDCA_p822
   KEGG R02098

24. UTP:RNA uridylyltransferase, EC 2.7.7.48, 2.7.7.52, 2.7.7.6
   diphosphate(3-) + A 3'-phosphopolynucleotide <=> UTP (3-) + A 3'-phosphopolynucleotide  (intracellular)
   Genes: DHBDCA_p1436 or DHBDCA_p1861 or DHBDCA_p1894 or DHBDCA_p1895
   KEGG R00443

25. polyribonucleotide:phosphate uridylyltransferase, EC 2.7.7.8
   UDP + A 3'-phosphopolynucleotide <=> A 3'-phosphopolynucleotide + phosphate  (intracellular)
   Genes: DHBDCA_p2063
   KEGG R00438

26. CTP:RNA cytidylyltransferase (DNA-directed), EC 2.7.7.48, 2.7.7.6
   A 3'-phosphopolynucleotide + CTP(3-) <=> diphosphate(3-) + A 3'-phosphopolynucleotide  (intracellular)
   Genes: DHBDCA_p1436 or DHBDCA_p1861 or DHBDCA_p1894 or DHBDCA_p1895
   KEGG R00442

27. polyribonucleotide:phosphate cytidylyltransferase, EC 2.7.7.8
   CDP + A 3'-phosphopolynucleotide <=> A 3'-phosphopolynucleotide + phosphate  (intracellular)
   Genes: DHBDCA_p2063
   KEGG R00440

28. Deoxycytidine triphosphate:DNA deoxynucleotidyltransferase (DNA-directed), EC 2.7.7.7
   diphosphate(3-) + DNA <=> dCTP(3-) + DNA  (intracellular)
   Genes: DHBDCA_p2 or DHBDCA_p203 or DHBDCA_p2077 or DHBDCA_p211 or DHBDCA_p2573 or DHBDCA_p917 or DHBDCA_p930
   KEGG R00377

29. dCTP:uridine 5'-phosphotransferase, EC 2.7.1.48
   2 H(+) + dCDP + UMP(2-) <=> uridine + dCTP(3-)  (intracellular)
   Genes: DHBDCA_p371
   KEGG R02327

30. 2'-Deoxyuridine 5'-triphosphate:oxydized-thioredoxin 2'-oxidoreductase, EC 1.17.4.2
   thioredoxin + CTP(3-) <=> thioredoxin disulfide + H2O + dCTP(3-)  (intracellular)
   Genes: DHBDCA_p1711
   KEGG R02022

31. ATP:dCDP phosphotransferase, EC 2.7.4.6
   H(+) + ATP + dCDP <=> dCTP(3-) + ADP  (intracellular)
   Genes: DHBDCA_p280
   KEGG R02326

32. 2'-Deoxyuridine 5'-diphosphate:oxidized-thioredoxin 2'-oxidoreductase, EC 1.17.4.1
   thioredoxin + UDP <=> thioredoxin disulfide + H2O + dUDP  (intracellular)
   Genes: DHBDCA_p2725
   KEGG R02018

33. dUTP:uridine 5'-phosphotransferase, EC 2.7.1.48
   2 H(+) + dUDP + UMP(2-) <=> uridine + dUTP(3-)  (intracellular)
   Genes: DHBDCA_p371
   KEGG R02332

34. 2'-Deoxyuridine 5'-triphosphate:oxydized-thioredoxin 2'-oxidoreductase, EC 1.17.4.2
   thioredoxin disulfide + H2O + dUTP(3-) <=> UTP (3-) + thioredoxin  (intracellular)
   Genes: DHBDCA_p1711
   KEGG R02023

35. NADPH:oxidized-thioredoxin oxidoreductase, EC 1.6.4.5, 1.8.1.9
   H(+) + thioredoxin disulfide + NADPH <=> thioredoxin + NADP(+)  (intracellular)
   Genes: DHBDCA_p583
   KEGG R02016

36. 2'-Deoxycytidine diphosphate:oxidized-thioredoxin 2'-oxidoreductase, EC 1.17.4.1
   thioredoxin + CDP <=> thioredoxin disulfide + H2O + dCDP  (intracellular)
   Genes: DHBDCA_p2725
   KEGG R02024

37. ATP:dCMP phosphotransferase, EC 2.7.4.14, 2.7.4.25, 2.7.4.-
   dCDP + ADP <=> dCMP(2-) + ATP  (intracellular)
   Genes: DHBDCA_p994
   KEGG R01665

38. 2'-Deoxycytidine 5'-monophosphate phosphohydrolase, EC 3.1.3.-, 3.1.3.5
   H2O + dCMP(2-) <=> 2'-deoxycytidine + phosphate  (intracellular)
   Genes: DHBDCA_p801
   KEGG R01664

39. Deoxycytidine aminohydrolase, EC 3.5.4.14, 3.5.4.5
   H(+) + H2O + 2'-deoxycytidine <=> NH4(+) + 2'-deoxyuridine  (intracellular)
   Genes: DHBDCA_p2541
   KEGG R02485

40. deoxyuridine:orthophosphate 2-deoxy-D-ribosyltransferase, EC 2.4.2.1, 2.4.2.2, 2.4.2.23, 2.4.2.4
   2'-deoxyuridine + phosphate <=> uracil + 2-deoxy-alpha-D-ribose 1-phosphate(2-)  (intracellular)
   Genes: DHBDCA_p477
   KEGG R02484

41. dCDP nucleotidohydrolase, EC 3.6.1.12, 3.6.1.15, 3.6.1.19, 3.6.1.6, 3.6.1.9
   H2O + dCDP <=> H(+) + dCMP(2-) + phosphate  (intracellular)
   Genes: DHBDCA_p994
   KEGG R01667

42. ATP:UDP phosphotransferase, EC 2.7.4.6
   H(+) + UDP + ATP <=> UTP (3-) + ADP  (intracellular)
   Genes: DHBDCA_p280
   KEGG R00156

43. UTP:L-glutamine amido-ligase (ADP-forming), EC 6.3.4.2
   2 H(+) + CTP(3-) + ADP + L-glutamate + phosphate <=> UTP (3-) + H2O + ATP + L-glutamine zwitterion  (intracellular)
   Genes: DHBDCA_p2903
   KEGG R00573

44. hydrogen-carbonate:L-glutamine amido-ligase (ADP-forming, carbamate-phosphorylating), EC 6.3.5.5
   H2O + 2 ATP + L-glutamine zwitterion + bicarbonate <=> 2 H(+) + carbamoyl phosphate(2-) + 2 ADP + L-glutamate + phosphate  (intracellular)
   Genes: DHBDCA_p1078 or DHBDCA_p1450 or DHBDCA_p1451 or DHBDCA_p2313 or DHBDCA_p2335 or DHBDCA_p2336
   KEGG R00575

45. carbamoyl-phosphate:L-aspartate carbamoyltransferase, EC 2.1.3.2
   H(+) + N-carbamoyl-L-aspartate(2-) + phosphate <=> carbamoyl phosphate(2-) + L-aspartate(1-)  (intracellular)
   Genes: DHBDCA_p1453
   KEGG R01397

46. Uridine triphosphate pyrophosphohydrolase, EC 3.1.3.31, 3.1.4.1, 3.6.1.19, 3.6.1.23, 3.6.1.8, 3.6.1.9
   H(+) + diphosphate(3-) + UMP(2-) <=> UTP (3-) + H2O  (intracellular)
   Genes: DHBDCA_p2636
   KEGG R00662

47. ATP:dUDP phosphotransferase, EC 2.7.4.6
   H(+) + ATP + dUDP <=> dUTP(3-) + ADP  (intracellular)
   Genes: DHBDCA_p280
   KEGG R02331

48. dATP:uridine 5'-phosphotransferase, EC 2.7.1.48
   H(+) + dADP + UMP(2-) <=> dATP + uridine  (intracellular)
   Genes: DHBDCA_p371
   KEGG R01549

49. dGTP:uridine 5'-phosphotransferase, EC 2.7.1.48
   2 H(+) + dGDP + UMP(2-) <=> uridine + dGTP(3-)  (intracellular)
   Genes: DHBDCA_p371
   KEGG R01880

50. dTTP:uridine 5'-phosphotransferase, EC 2.7.1.48
   2 H(+) + dTDP + UMP(2-) <=> uridine + dTTP(3-)  (intracellular)
   Genes: DHBDCA_p371
   KEGG R02097

51. deoxythymidine triphosphate:DNA deoxynucleotidyltransferase (DNA-directed), EC 2.7.7.7
   diphosphate(3-) + DNA <=> dTTP(3-) + DNA  (intracellular)
   Genes: DHBDCA_p2 or DHBDCA_p203 or DHBDCA_p2077 or DHBDCA_p211 or DHBDCA_p2573 or DHBDCA_p917 or DHBDCA_p930
   KEGG R00378

52. ATP:dTDP phosphotransferase, EC 2.7.4.6
   H(+) + dTDP + ATP <=> dTTP(3-) + ADP  (intracellular)
   Genes: DHBDCA_p280
   KEGG R02093

53. Uridine 5'-monophosphate phosphohydrolase, EC 3.1.3.1, 3.1.3.2, 3.1.3.25, 3.1.3.31, 3.1.3.5, 3.1.4.16
   H2O + UMP(2-) <=> uridine + phosphate  (intracellular)
   Genes: DHBDCA_p801
   KEGG R00963

54. Cytidine:orthophosphate alpha-D-ribosyltransferase, EC 2.4.2.2
   cytidine + phosphate <=> alpha-D-ribose 1-phosphate(2-) + cytosine  (intracellular)
   Genes: DHBDCA_p478
   KEGG R02296

55. Cytidine ribohydrolase, EC 3.2.2.1, 3.2.2.3, 3.2.2.8
   H2O + cytidine <=> beta-D-ribose + cytosine  (intracellular)
   Genes: DHBDCA_p478
   KEGG R02137

56. (S)-dihydroorotate:fumarate oxidoreductase, EC 1.3.98.1
   orotate + succinate(2-) <=> (S)-dihydroorotate + fumarate(2-)  (intracellular)
   Genes: DHBDCA_p1448
   KEGG R01867

57. (S)-dihydroorotate amidohydrolase, EC 3.5.2.3
   H2O + (S)-dihydroorotate <=> H(+) + N-carbamoyl-L-aspartate(2-)  (intracellular)
   Genes: DHBDCA_p1452
   KEGG R01993

58. (S)-dihydroorotate:quinone oxidoreductase, EC 1.3.5.2
   orotate + a quinol <=> a quinone + (S)-dihydroorotate  (intracellular)
   Genes: DHBDCA_p1448
   KEGG R01868

59. (S)-dihydroorotate:NAD+ oxidoreductase, EC 1.3.1.14, 1.3.3.2, 1.3.99.11
   H(+) + NADH(2-) + orotate <=> (S)-dihydroorotate + NAD(+)  (intracellular)
   Genes: DHBDCA_p1448
   KEGG R01869

60. ATP:CDP phosphotransferase, EC 2.7.4.3, 2.7.4.6
   H(+) + CDP + ATP <=> CTP(3-) + ADP  (intracellular)
   Genes: DHBDCA_p280
   KEGG R00570

61. ATP:CMP phosphotransferase, EC 2.7.4.14, 2.7.4.25, 2.7.4.3
   CDP + ADP <=> ATP + CMP  (intracellular)
   Genes: DHBDCA_p994
   KEGG R00512

62. ATP:dTMP phosphotransferase, EC 2.7.4.12, 2.7.4.9
   dTDP + ADP <=> dTMP + ATP  (intracellular)
   Genes: DHBDCA_p822
   KEGG R02094

63. Thymidylate 5'-phosphohydrolase, EC 3.1.3.35, 3.1.3.5
   H2O + dTMP <=> thymidine + phosphate  (intracellular)
   Genes: DHBDCA_p801
   KEGG R01569

Genes: DHBDCA_p2725, DHBDCA_p2086, DHBDCA_p994, DHBDCA_p1078, DHBDCA_p1450, DHBDCA_p1451, DHBDCA_p2313, DHBDCA_p2335, DHBDCA_p2336, DHBDCA_p1453, DHBDCA_p1452, DHBDCA_p1448, DHBDCA_p1444, DHBDCA_p2063, DHBDCA_p1436, DHBDCA_p1861, DHBDCA_p1894, DHBDCA_p1895, DHBDCA_p280, DHBDCA_p2903, DHBDCA_p1455, DHBDCA_p371, DHBDCA_p801, DHBDCA_p2541, DHBDCA_p478, DHBDCA_p583, DHBDCA_p1711, DHBDCA_p2, DHBDCA_p203, DHBDCA_p2077, DHBDCA_p211, DHBDCA_p2573, DHBDCA_p917, DHBDCA_p930, DHBDCA_p2884, DHBDCA_p2059, DHBDCA_p2636, DHBDCA_p822, DHBDCA_p477, DHBDCA_p1447

Subsystem: Pyrimidine metabolism